A KEGG organism pathway
Organism: Wallemia mellicola (Eukaryotes > Fungi > Basidiomycetes > Wallemiomycetes)
Projected from a reference pathway through KEGG orthologs, so not all of it need apply to this organism.
Only part of this genome's gene assignments is listed here.

## Genes
* WALSEDRAFT_61126: hypothetical protein [K03237]
* WALSEDRAFT_22224: putative heat-shock protein hsp60 [K04077; EC 5.6.1.7]
* HSP82 (WALSEDRAFT_33903): HSP90-domain-containing protein [K04079]
* WALSEDRAFT_18103: protein phosphatase type 1 [K06269; EC 3.1.3.16]
* Pzh1 (WALSEDRAFT_46138): Metallo-dependent phosphatase [K06269; EC 3.1.3.16]
* WALSEDRAFT_21808: FAT-domain-containing protein [K07203; EC 2.7.11.1]
* WALSEDRAFT_33141: hypothetical protein [K07204]
* WALSEDRAFT_51116: ChaC-like protein [K07232; EC 4.3.2.7]
* WALSEDRAFT_32389: WD40 repeat-like protein [K08266]
* WALSEDRAFT_32913: symbiosis-related protein [K08341]
* WALSEDRAFT_43166: ATP-dependent protease La [K08675; EC 3.4.21.53]
* WALSEDRAFT_60280: 78 kDa glucose-regulated protein [K09490; EC 5.6.1.10]
* WALSEDRAFT_59416: hypothetical protein [K11137]
* Gcn2 (WALSEDRAFT_68955): kinase-like protein [K16196; EC 2.7.11.1]
* WALSEDRAFT_61287: hypothetical protein [K20403]
* WALSEDRAFT_69598: hypothetical protein [K23010; EC 3.4.24.-]

Name of this pathway: Integrated stress response (ISR) signaling pathway - Wallemia mellicola
KEGG pathway wse04156
Class: Cellular Processes > Cell growth and death
